Organism: Sphingomonas sinipercae. Proteins placed by automatic annotation (unreviewed entries).

Sub-pathway: CoA from (R)-pantothenate
Step 1 of 5: pantothenate kinase (EC 2.7.1.33). Genes: coaX (G7078_05040, A0A6G7ZMP9)
  (R)-pantothenate + ATP = (R)-4'-phosphopantothenate + ADP + H(+) [RHEA:16373]
Step 4 of 5: pantetheine-phosphate adenylyltransferase (EC 2.7.7.3). Genes: coaD (G7078_09005, A0A6G7ZPP9)
  (R)-4'-phosphopantetheine + ATP + H(+) = 3'-dephospho-CoA + diphosphate [RHEA:19801]
Step 5 of 5: dephospho-CoA kinase (EC 2.7.1.24). Genes: coaE (G7078_01270, A0A6G7ZKP7)
  3'-dephospho-CoA + ATP = ADP + CoA + H(+) [RHEA:18245]

Pathway: coenzyme A biosynthesis (cofactor biosynthesis) in Sphingomonas sinipercae.
